# Terpenoid backbone biosynthesis - Novibacillus thermophilus
KEGG pathway ntr00900
Organism: Novibacillus thermophilus (Prokaryotes > Bacteria > Bacilli > Novibacillus)
Derived from the reference map by orthology, which does not show that the pathway is active here.
Class: Metabolism > Metabolism of terpenoids and polyketides

[C5 isoprenoid biosynthesis, non-mevalonate pathway (module M00096, partly present)]
(1) D-Glyceraldehyde 3-phosphate + Pyruvate <=> 1-Deoxy-D-xylulose 5-phosphate. Pyruvate + D-Glyceraldehyde 3-phosphate <=> 1-Deoxy-D-xylulose 5-phosphate + CO2 (R05636, EC 2.2.1.7). Catalysed by 1-deoxy-D-xylulose-5-phosphate synthase: B0W44_13360.
(2) 1-Deoxy-D-xylulose 5-phosphate => 2-C-Methyl-D-erythritol 4-phosphate. 2-C-Methyl-D-erythritol 4-phosphate + NADP+ <=> 1-Deoxy-D-xylulose 5-phosphate + NADPH + H+ (R05688, EC 1.1.1.267). Catalysed by 1-deoxy-D-xylulose-5-phosphate reductoisomerase: B0W44_14995.
(3) 2-C-Methyl-D-erythritol 4-phosphate => 4-(Cytidine 5'-diphospho)-2-C-methyl-D-erythritol. 2-C-Methyl-D-erythritol 4-phosphate + CTP <=> 4-(Cytidine 5'-diphospho)-2-C-methyl-D-erythritol + Diphosphate (R05633, EC 2.7.7.60). Catalysed by 2-C-methyl-D-erythritol 4-phosphate cytidylyltransferase: B0W44_00550.
(4) 4-(Cytidine 5'-diphospho)-2-C-methyl-D-erythritol => 2-Phospho-4-(cytidine 5'-diphospho)-2-C-methyl-D-erythritol. 4-(Cytidine 5'-diphospho)-2-C-methyl-D-erythritol + ATP <=> 2-Phospho-4-(cytidine 5'-diphospho)-2-C-methyl-D-erythritol + ADP (R05634, EC 2.7.1.148). Catalysed by 4-diphosphocytidyl-2-C-methyl-D-erythritol kinase: B0W44_00245.
(5) 2-Phospho-4-(cytidine 5'-diphospho)-2-C-methyl-D-erythritol => 2-C-Methyl-D-erythritol 2,4-cyclodiphosphate. 2-Phospho-4-(cytidine 5'-diphospho)-2-C-methyl-D-erythritol <=> 2-C-Methyl-D-erythritol 2,4-cyclodiphosphate + CMP (R05637, EC 4.6.1.12). Catalysed by 2-C-methyl-D-erythritol 2,4-cyclodiphosphate synthase: B0W44_00555.
(6) 2-C-Methyl-D-erythritol 2,4-cyclodiphosphate => 1-Hydroxy-2-methyl-2-butenyl 4-diphosphate. 2-C-Methyl-D-erythritol 2,4-cyclodiphosphate + 2 Reduced ferredoxin <=> 1-Hydroxy-2-methyl-2-butenyl 4-diphosphate + H2O + 2 Oxidized ferredoxin (R08689, EC 1.17.7.1). Catalysed by (E)-4-hydroxy-3-methylbut-2-enyl-diphosphate synthase: B0W44_02825. Alternatively: 1-Hydroxy-2-methyl-2-butenyl 4-diphosphate + H2O + Oxidized flavodoxin <=> 2-C-Methyl-D-erythritol 2,4-cyclodiphosphate + Reduced flavodoxin (R10859, EC 1.17.7.3). Catalysed by (E)-4-hydroxy-3-methylbut-2-enyl-diphosphate synthase: B0W44_02825.
(7) 1-Hydroxy-2-methyl-2-butenyl 4-diphosphate => Isopentenyl diphosphate. 1-Hydroxy-2-methyl-2-butenyl 4-diphosphate + 2 Reduced ferredoxin + 2 H+ <=> Isopentenyl diphosphate + 2 Oxidized ferredoxin + H2O (R05884, EC 1.17.7.4). Catalysed by 4-hydroxy-3-methylbut-2-en-1-yl diphosphate reductase: B0W44_08460.
(8) Isopentenyl diphosphate <=> Dimethylallyl diphosphate. Reaction R01123. No gene is listed for this step.

[C10-C20 isoprenoid biosynthesis, bacteria (module M00364, partly present)]
(1) Dimethylallyl diphosphate + Isopentenyl diphosphate => Geranyl diphosphate. Dimethylallyl diphosphate + Isopentenyl diphosphate <=> Diphosphate + Geranyl diphosphate (R01658, EC 2.5.1.1). Catalysed by geranylgeranyl diphosphate synthase, type II: B0W44_13350.
(2) Geranyl diphosphate + Isopentenyl diphosphate => trans,trans-Farnesyl diphosphate. Geranyl diphosphate + Isopentenyl diphosphate <=> Diphosphate + trans,trans-Farnesyl diphosphate (R02003, EC 2.5.1.10). Catalysed by geranylgeranyl diphosphate synthase, type II: B0W44_13350.
(3) trans,trans-Farnesyl diphosphate + Isopentenyl diphosphate => Geranylgeranyl diphosphate. trans,trans-Farnesyl diphosphate + Isopentenyl diphosphate <=> Diphosphate + Geranylgeranyl diphosphate (R02061, EC 2.5.1.29). Catalysed by geranylgeranyl diphosphate synthase, type II: B0W44_13350.

[Further reactions]
  Acetyl-CoA <=> Acetoacetyl-CoA. 2 Acetyl-CoA <=> CoA + Acetoacetyl-CoA (R00238, EC 2.3.1.9). Catalysed by acetyl-CoA C-acetyltransferase: B0W44_17190, B0W44_11695, B0W44_16670.
  1-Hydroxy-2-methyl-2-butenyl 4-diphosphate => Dimethylallyl diphosphate. Dimethylallyl diphosphate + 2 Oxidized ferredoxin + H2O <=> 1-Hydroxy-2-methyl-2-butenyl 4-diphosphate + 2 Reduced ferredoxin + 2 H+ (R08210, EC 1.17.7.4). Catalysed by 4-hydroxy-3-methylbut-2-en-1-yl diphosphate reductase: B0W44_08460.
  trans,trans-Farnesyl diphosphate => di-trans,poly-cis-Undecaprenyl diphosphate. trans,trans-Farnesyl diphosphate + 8 Isopentenyl diphosphate <=> di-trans,poly-cis-Undecaprenyl diphosphate + 8 Diphosphate (R06447, EC 2.5.1.31). Catalysed by undecaprenyl diphosphate synthase: B0W44_15005.
  trans,trans-Farnesyl diphosphate => all-trans-Heptaprenyl diphosphate. trans,trans-Farnesyl diphosphate + 4 Isopentenyl diphosphate <=> all-trans-Heptaprenyl diphosphate + 4 Diphosphate (R09247, EC 2.5.1.30). Catalysed by heptaprenyl diphosphate synthase component 1: B0W44_13785; heptaprenyl diphosphate synthase component 2: B0W44_13795.
